Multi-process regulation > phosphatidylinositol and inositol phosphate system > degradation > phosphatidylinositol phospholipase C (PI-PLC)
Medicago truncatula, MapMan bin assignment (PLAZA 5.0)

Identifier: 27.5.2.8
Parent bin: Multi-process regulation > phosphatidylinositol and inositol phosphate system > degradation

Genes assigned to this bin (9):
- Medtr3g069280
- Medtr3g070560
- Medtr3g070710
- Medtr3g070720
- Medtr5g071010
- Medtr5g071040
- Medtr5g082580
- Medtr5g082590
- Medtr5g082620
